# Chlorocyclohexane and chlorobenzene degradation - Bermanella marisrubri
KEGG pathway bmar00361
Organism: Bermanella marisrubri (Prokaryotes > Bacteria > other Gammaproteobacteria > Bermanella)
Projected from a reference pathway through KEGG orthologs, so not all of it need apply to this organism.
Only part of this genome's gene assignments is listed here.
Class: Metabolism > Xenobiotics biodegradation and metabolism

[Reactions]
  1,3,4,6-Tetrachloro-1,4-cyclohexadiene => 2,4,5-Trichloro-2,5-cyclohexadiene-1-ol. 1,3,4,6-Tetrachloro-1,4-cyclohexadiene + H2O <=> 2,4,5-Trichloro-2,5-cyclohexadiene-1-ol + Hydrochloric acid (R05369, EC 3.8.1.5). Catalysed by haloalkane dehalogenase: HF888_16090.
  2,4,5-Trichloro-2,5-cyclohexadiene-1-ol => 2,5-Dichloro-2,5-cyclohexadiene-1,4-diol. 2,4,5-Trichloro-2,5-cyclohexadiene-1-ol + H2O <=> 2,5-Dichloro-2,5-cyclohexadiene-1,4-diol + Hydrochloric acid (R05370, EC 3.8.1.5). Catalysed by haloalkane dehalogenase: HF888_16090.
  beta-1,2,3,4,5,6-Hexachlorocyclohexane => beta-2,3,4,5,6-Pentachlorocyclohexanol. beta-1,2,3,4,5,6-Hexachlorocyclohexane + H2O <=> beta-2,3,4,5,6-Pentachlorocyclohexanol + Hydrochloric acid (R07669, EC 3.8.1.5). Catalysed by haloalkane dehalogenase: HF888_16090.
  beta-2,3,4,5,6-Pentachlorocyclohexanol => beta-2,3,5,6-Tetrachloro-1,4-cyclohexanediol. beta-2,3,4,5,6-Pentachlorocyclohexanol + H2O <=> beta-2,3,5,6-Tetrachloro-1,4-cyclohexanediol + Hydrochloric acid (R07670, EC 3.8.1.5). Catalysed by haloalkane dehalogenase: HF888_16090.
